Methylglyoxal degradation in Aquabacterium olei

Class: Secondary metabolite metabolism. Proteins placed by automatic annotation (unreviewed entries).

Sub-pathway: (R)-lactate from methylglyoxal
Step 1 of 2: lactoylglutathione lyase (EC 4.4.1.5). Genes: gloA (DEH84_11105, A0A2U8FS71)
  (R)-S-lactoylglutathione = methylglyoxal + glutathione [RHEA:19069]
Step 2 of 2: hydroxyacylglutathione hydrolase (EC 3.1.2.6). Genes: gloB (DEH84_09700, A0A2U8FRN0)
  an S-(2-hydroxyacyl)glutathione + H2O = a 2-hydroxy carboxylate + glutathione + H(+) [RHEA:21864]
